Target: A6JXF3
Organism: Rattus norvegicus (translated from human by orthology)
Evidence: text mining, prediction, high-throughput screens or automatic expansion of pathway diagrams; not curated as such by hand
Identifier: A6JXF3

Text-mined or predicted regulation:
- Transcription factors without a cited paper, each regulates transcription of A6JXF3: A0A8I5ZMQ8, Egr1, Hnf4a, Tal1 [PAZAR, DoRothEA confidence D]; Rad21 [ENCODE-proximal]